# Cellular respiration > glycolysis > cytosolic glycolysis > glyceraldehyde 3-phosphate dehydrogenase activities > NADP-dependent glyceraldehyde 3-phosphate dehydrogenase

Organism: Tarenaya hassleriana
Source: MapMan bin assignment (PLAZA 5.0)

Genes assigned to this bin (2):
- THA.LOC104803567
- THA.LOC104803898

Identifier: 2.1.1.4.2
Parent bin: Cellular respiration > glycolysis > cytosolic glycolysis > glyceraldehyde 3-phosphate dehydrogenase activities
